A KEGG organism pathway
Organism: Orbus mooreae (Prokaryotes > Bacteria > other Gammaproteobacteria > Orbus)
Derived from the reference map by orthology, which does not show that the pathway is active here.

## Genes
dnaQ (RHO11_03580): (GenBank) DNA polymerase III subunit epsilon [K02342; EC 2.7.7.7]
dnaE (RHO11_09310): (GenBank) DNA polymerase III subunit alpha [K02337; EC 2.7.7.7]
dnaX (RHO11_00695): (GenBank) DNA polymerase III subunit gamma/tau [K02343; EC 2.7.7.7]
RHO11_12760: DNA polymerase III subunit delta' C-terminal domain-containing protein [K02341; EC 2.7.7.7]
holA (RHO11_06580): (GenBank) DNA polymerase III subunit delta [K02340; EC 2.7.7.7]
RHO11_03960: DNA polymerase III subunit psi [K02344; EC 2.7.7.7]
RHO11_02150: DNA polymerase III subunit chi [K02339; EC 2.7.7.7]
dnaN (RHO11_11020): (GenBank) DNA polymerase III subunit beta [K02338; EC 2.7.7.7]
dnaB (RHO11_00350): (GenBank) replicative DNA helicase [K02314; EC 5.6.2.3]
dnaG (RHO11_12360): (GenBank) DNA primase [K02316; EC 2.7.7.101]
RHO11_01640: single-stranded DNA-binding protein [K03111]
RHO11_04605: single-stranded DNA-binding protein [K03111]
rnhA (RHO11_03585): (GenBank) ribonuclease HI [K03469; EC 3.1.26.4]
rnhB (RHO11_09690): (GenBank) ribonuclease HII [K03470; EC 3.1.26.4]
polA (RHO11_08995): (GenBank) DNA polymerase I [K02335; EC 2.7.7.7]
ligA (RHO11_00390): (GenBank) NAD-dependent DNA ligase LigA [K01972; EC 6.5.1.2]

This pathway is DNA replication - Orbus mooreae.
KEGG pathway omo03030
Class: Genetic Information Processing > Replication and repair

A complex network of interacting proteins and enzymes is required for DNA replication. Generally, DNA replication follows a multistep enzymatic pathway. At the DNA replication fork, a DNA helicase (DnaB or MCM complex) precedes the DNA synthetic machinery and unwinds the duplex parental DNA in cooperation with the SSB or RPA. On the leading strand, replication occurs continuously in a 5 to 3 direction, whereas on the lagging strand, DNA replication occurs discontinuously by synthesis and joining of short Okazaki fragments. In prokaryotes, the leading strand replication apparatus consists of a DNA polymerase (pol III core), a sliding clamp (beta), and a clamp loader (gamma delta complex). The DNA primase (DnaG) is needed to form RNA primers. Normally, during replication of the lagging-strand DNA template, an RNA primer is removed either by an RNase H or by the 5 to 3 exonuclease activity of DNA pol I, and the DNA ligase joins the Okazaki fragments. In eukaryotes, three DNA polymerases (alpha, delta, and epsilon) have been identified. DNA primase forms a permanent complex with DNA polymerase alpha. PCNA and RFC function as a clamp and a clamp loader. FEN 1 and RNase H1 remove the RNA from the Okazaki fragments and DNA ligase I joins the DNA.
